Organism: Porcisia hertigi. Proteins placed by automatic annotation (unreviewed entries).

Sub-pathway: S-adenosyl-L-methionine from L-methionine
Step 1 of 1: methionine adenosyltransferase (EC 2.5.1.6). Genes: JKF63_03143 (A0A836HTI0)
  L-methionine + ATP + H2O = S-adenosyl-L-methionine + phosphate + diphosphate [RHEA:21080]

Pathway: S-adenosyl-L-methionine biosynthesis (amino-acid biosynthesis) in Porcisia hertigi.
